IMP biosynthesis via salvage pathway in Zea mays

Class: Purine metabolism. Proteins placed by automatic annotation (unreviewed entries).

Sub-pathway: IMP from AMP
Step 1 of 1: AMP deaminase (EC 3.5.4.6). Genes: C4J095, LOC100275036 (A0A1D6IP64), LOC100382006 (A0A1D6M2L3)
  AMP + H2O + H(+) = IMP + NH4(+) [RHEA:14777]

Sub-pathway: IMP from hypoxanthine
Step 1 of 1: hypoxanthine phosphoribosyltransferase (EC 2.4.2.8). Genes: B6SSV8, C0PLU9
  IMP + diphosphate = hypoxanthine + 5-phospho-alpha-D-ribose 1-diphosphate [RHEA:17973]

Not placed at a step:
Other members. Genes: C0PI09, LOC100281175 (A0A804Q0K4)
